D-ribose degradation in Rosistilla oblonga

Class: Carbohydrate metabolism. Proteins placed by automatic annotation (unreviewed entries).

Sub-pathway: D-ribose 5-phosphate from beta-D-ribopyranose
Step 2 of 2: ribokinase (EC 2.7.1.15). Genes: rbsK (Mal33_25330, A0A518ITX7)
  D-ribose + ATP = D-ribose 5-phosphate + ADP + H(+) [RHEA:13697]
